Menaquinone biosynthesis in Levilactobacillus hammesii DSM 16381

Class: Quinol/quinone metabolism. Proteins placed by automatic annotation (unreviewed entries).

Sub-pathway: menaquinol from 1,4-dihydroxy-2-naphthoate
Step 2 of 2: demethylmenaquinone methyltransferase (EC 2.1.1.163). Genes: menG (FD28_GL001328, A0A0R1UJA2)
  a 2-demethylmenaquinol + S-adenosyl-L-methionine = a menaquinol + S-adenosyl-L-homocysteine + H(+) [RHEA:42640]

Not placed at a step:
Other members. Genes: FD28_GL002055 (A0A0R1UWR6)
